Hydrogen sulfide biosynthesis in Aquicella lusitana

Class: Sulfur metabolism. Proteins placed by automatic annotation (unreviewed entries).

Sub-pathway: sulfite from sulfate
Step 1 of 3: sulfate adenylyltransferase (EC 2.7.7.4); adenylyl-sulfate kinase (EC 2.7.1.25). Genes: cysC (C8D86_102114, A0A370GYG4)
  sulfate + ATP + H(+) = adenosine 5'-phosphosulfate + diphosphate [RHEA:18133]
  adenosine 5'-phosphosulfate + ATP = 3'-phosphoadenylyl sulfate + ADP + H(+) [RHEA:24152]
